A KEGG organism pathway
Organism: Deinococcus taeanensis (Prokaryotes > Bacteria > Deinococcota > Deinococcus)
The steps and any description are KEGG's general ones. This genome's genes are matched to them by orthology.

## Reaction sequence 1
Step 1: Acetyl-CoA <=> Acetyl phosphate. Acetyl-CoA + Orthophosphate <=> CoA + Acetyl phosphate (R00230, EC 2.3.1.8). Catalysed by phosphate acetyltransferase: pta (LAJ19_12235).
Step 2: Acetyl phosphate <=> Acetate. ATP + Acetate <=> ADP + Acetyl phosphate (R00315, EC 2.7.2.1). Catalysed by acetate kinase: LAJ19_12230.

## Reaction sequence 2 (genes listed for only part of it)
Step 1: Acetyl-CoA => Pyruvate. Reaction R01196 or R10866. No gene is listed for this step.
Step 2: Pyruvate => Phosphoenolpyruvate. ATP + Pyruvate + H2O <=> AMP + Phosphoenolpyruvate + Orthophosphate (R00199, EC 2.7.9.2). Catalysed by pyruvate, water dikinase: ppsA (LAJ19_08915).
Step 3: Phosphoenolpyruvate => Oxaloacetate. Reaction R00345. No gene is listed for this step.
Step 4: Oxaloacetate => (S)-Malate. (S)-Malate + NAD+ <=> Oxaloacetate + NADH + H+ (R00342, EC 1.1.1.37). Catalysed by malate dehydrogenase: LAJ19_10175.
Step 5: (S)-Malate <=> Fumarate. (S)-Malate <=> Fumarate + H2O (R01082, EC 4.2.1.2). Catalysed by fumarate hydratase, class II: fumC (LAJ19_13010).
Step 6: Fumarate <=> Succinate. Quinone + Succinate <=> Hydroquinone + Fumarate (R02164, EC 1.3.5.1). Catalysed by succinate dehydrogenase flavoprotein subunit: sdhA (LAJ19_08525); succinate dehydrogenase iron-sulfur subunit: LAJ19_08530; succinate dehydrogenase cytochrome b subunit: sdhC (LAJ19_08515); succinate dehydrogenase membrane anchor subunit: LAJ19_08520.
Step 7: Succinate => Succinyl-CoA. ATP + Succinate + CoA <=> ADP + Orthophosphate + Succinyl-CoA (R00405, EC 6.2.1.5). Catalysed by succinyl-CoA synthetase alpha subunit: sucD (LAJ19_06220); succinyl-CoA synthetase beta subunit: sucC (LAJ19_06225).
Step 8: Succinyl-CoA => 2-Oxoglutarate. Reaction R01197. No gene is listed for this step.
Step 9: 2-Oxoglutarate => Isocitrate. Isocitrate + NADP+ <=> 2-Oxoglutarate + CO2 + NADPH + H+ (R00267, EC 1.1.1.42). Catalysed by isocitrate dehydrogenase: icd (LAJ19_06505).
Step 10: Isocitrate => cis-Aconitate. Isocitrate <=> cis-Aconitate + H2O (R01900, EC 4.2.1.3). Catalysed by aconitate hydratase A / 2-methylisocitrate dehydratase: acnA (LAJ19_03605).
Step 11: cis-Aconitate => Citrate. Citrate <=> cis-Aconitate + H2O (R01325, EC 4.2.1.3). Catalysed by aconitate hydratase A / 2-methylisocitrate dehydratase: acnA.
Step 12: Citrate => (3S)-Citryl-CoA. Reaction R01322. No gene is listed for this step.
Step 13: (3S)-Citryl-CoA => Oxaloacetate + Acetyl-CoA. Reaction R00354. No gene is listed for this step.

## Further reactions
Acetyl-CoA => Malonyl-CoA. ATP + Acetyl-CoA + HCO3- <=> ADP + Orthophosphate + Malonyl-CoA (R00742, EC 6.4.1.2). Catalysed by acetyl-CoA carboxylase, biotin carboxylase subunit: accC (LAJ19_01825); acetyl-CoA carboxylase carboxyl transferase subunit alpha: LAJ19_00520; acetyl-CoA carboxylase carboxyl transferase subunit beta: accD (LAJ19_00515); acetyl-CoA carboxylase biotin carboxyl carrier protein: accB (LAJ19_01830).
(S)-Methylmalonyl-CoA => (R)-Methylmalonyl-CoA. (R)-Methylmalonyl-CoA <=> (S)-Methylmalonyl-CoA (R02765, EC 5.1.99.1). Catalysed by methylmalonyl-CoA/ethylmalonyl-CoA epimerase: LAJ19_04685.
(R)-Methylmalonyl-CoA <=> Succinyl-CoA (R00833, EC 5.4.99.2). Catalysed by methylmalonyl-CoA mutase: scpA (LAJ19_04200); methylmalonyl-CoA mutase, N-terminal domain: LAJ19_06645; methylmalonyl-CoA mutase, C-terminal domain: LAJ19_03310.
Acetoacetyl-CoA => Acetyl-CoA. 2 Acetyl-CoA <=> CoA + Acetoacetyl-CoA (R00238, EC 2.3.1.16, 2.3.1.9). Catalysed by acetyl-CoA C-acetyltransferase: LAJ19_04595, LAJ19_09820, LAJ19_07670.
10-Formyltetrahydrofolate => 5,10-Methenyltetrahydrofolate. 5,10-Methenyltetrahydrofolate + H2O <=> 10-Formyltetrahydrofolate + H+ (R01655, EC 3.5.4.9). Catalysed by methylenetetrahydrofolate dehydrogenase (NADP+) / methenyltetrahydrofolate cyclohydrolase: folD (LAJ19_05485), LAJ19_07880.
5,10-Methenyltetrahydrofolate => 5,10-Methylenetetrahydrofolate. 5,10-Methylenetetrahydrofolate + NADP+ <=> 5,10-Methenyltetrahydrofolate + NADPH (R01220, EC 1.5.1.5). Catalysed by methylenetetrahydrofolate dehydrogenase (NADP+) / methenyltetrahydrofolate cyclohydrolase: folD, LAJ19_07880.
Acetate => Acetyl-CoA. ATP + Acetate + CoA <=> AMP + Diphosphate + Acetyl-CoA (R00235, EC 6.2.1.1). Catalysed by acetyl-CoA synthetase: acs (LAJ19_01820), LAJ19_12260.

Name of this pathway: Carbon fixation pathways in prokaryotes - Deinococcus taeanensis
KEGG pathway dtae00720
Class: Metabolism > Energy metabolism

Carbon fixation is an important pathway for autotrophs living in various environments. Plants and cyanobacteria fix CO2 as organic compounds using solar energy mainly by the reductive pentose phosphate cycle (also called Calvin cycle, Calvin-Benson cycle, or Calvin-Benson-Bassham cycle). There are, at least, five additional carbon fixation pathways known to exist in autotrophic bacteria and archaea, which differ in reducing compounds, energy source, and oxygen sensitivity of enzymes. (i) The reductive citric acid cycle (Arnon-Buchanan cycle) is found in microaerophiles and anaerobes, such as green sulfur bacteria. In one complete turn of this cycle, four molecules of CO2 are fixed by the enzymes that are sensitive to oxygen, resulting in the production of one molecule of oxaloacetate, which is itself an intermediate of the cycle. (ii) The reductive acetyl-CoA pathway (Wood-Ljungdahl pathway) is found in strictly anaerobic bacteria and archaea (Proteobacteria, Planctomycetes, Spirochaetes, and Euryarchaeota), some of which are methane-forming. A bifunctional enzyme, carbon monoxide dehydrogenase/acetyl-CoA synthase, catalyzes the reactions from CO2 to CO and from CO2 to a methyl group, and then to generate acetyl-CoA. (iii) The 3-hydroxypropionate bicycle is found in some green non-sulphur bacteria of the family Chloroflexaceae. In one complete turn of this bicycle, three molecules of bicarbonate are converted into one molecule of pyruvate. In addition, this bicycle provides the secondary benefit of useful intermediates for biosynthesis: acetyl-CoA, glyoxylate, and succinyl-CoA. (iv) The hydroxypropionate-hydroxybutyrate cycle is found in aerobic Crenarchaeota, Acidianus, Metallosphaera, and Sulfolobales. Some of the intermediates and the carboxylation reactions are the same as in the 3-hydroxypropionate bicycle. One complete turn of this cycle generates two molecules of acetyl-CoA, one of which is reutilized in the the cycle and the other is removed for cell material biosynthesis. (v) The dicarboxylate-hydroxybutyrate cycle was named after its intermediates: succinate (a kind of dicarboxylate) and hydroxybutyrate. This cycle has been found only in Ignicoccus hospitals, a strictly anaerobic hyperthermophilic archaea. Recent genome study suggests that this cycle may exist in Desulfurococcales (to which Ignicoccus belongs) and Thermoproteales (a taxon close to the origin of archaea). The first half of the cycle, from acetyl-CoA to succinate-CoA, corresponds to the reductive citric acid cycle and the latter half of the cycle, from succinate-CoA to two molecules of acetyl-CoA, corresponds to the hydroxypropionate-hydroxybutyrate cycle.

## Modules complete in this genome
Phosphate acetyltransferase-acetate kinase pathway, acetyl-CoA => acetate (M00579)
